L-lysine biosynthesis via DAP pathway in Ornithinimicrobium pratense

Class: Amino-acid biosynthesis. Proteins placed by automatic annotation (unreviewed entries).

Sub-pathway: (S)-tetrahydrodipicolinate from L-aspartate
Step 1 of 4: aspartate kinase (EC 2.7.2.4). Genes: FY030_10480 (A0A5J6V7T3)
  L-aspartate + ATP = 4-phospho-L-aspartate + ADP [RHEA:23776]
Step 2 of 4: aspartate-semialdehyde dehydrogenase (EC 1.2.1.11). Genes: asd (FY030_10485, A0A5J6V7L5)
  L-aspartate 4-semialdehyde + phosphate + NADP(+) = 4-phospho-L-aspartate + NADPH + H(+) [RHEA:24284]
Step 3 of 4: 4-hydroxy-tetrahydrodipicolinate synthase (EC 4.3.3.7). Genes: dapA (FY030_14750, A0A5J6V6Y4)
  L-aspartate 4-semialdehyde + pyruvate = (2S,4S)-4-hydroxy-2,3,4,5-tetrahydrodipicolinate + H2O + H(+) [RHEA:34171]
Step 4 of 4: 4-hydroxy-tetrahydrodipicolinate reductase (EC 1.17.1.8). Genes: dapB (FY030_14745, A0A5J6V7G5)
  (S)-2,3,4,5-tetrahydrodipicolinate + NADP(+) + H2O = (2S,4S)-4-hydroxy-2,3,4,5-tetrahydrodipicolinate + NADPH + H(+) [RHEA:35331]
  (S)-2,3,4,5-tetrahydrodipicolinate + NAD(+) + H2O = (2S,4S)-4-hydroxy-2,3,4,5-tetrahydrodipicolinate + NADH + H(+) [RHEA:35323]
